Aminoacyl-tRNA synthetases in Candidatus Puniceispirillum marinum IMCC1322

Genome GCF_000024465.1 (Alphaproteobacteria); 22 of 26 orthologous groups present.

- AlaS, Alanyl-tRNA synthetase (COG0013; EC 6.1.1.7): SAR116_RS00435 (WP_013044962.1, 879 aa)
  tRNA(Ala) + L-alanine + ATP = L-alanyl-tRNA(Ala) + AMP + diphosphate
- ArgS, Arginyl-tRNA synthetase (COG0018; EC 6.1.1.19): SAR116_RS02170 (WP_013045294.1, 572 aa)
  tRNA(Arg) + L-arginine + ATP = L-arginyl-tRNA(Arg) + AMP + diphosphate
- AspS, Aspartyl-tRNA synthetase (COG0173; EC 6.1.1.12): SAR116_RS09710 (WP_013046760.1, 590 aa)
  tRNA(Asp) + L-aspartate + ATP = L-aspartyl-tRNA(Asp) + AMP + diphosphate
- CysS, Cysteinyl-tRNA synthetase (COG0215; EC 6.1.1.16): SAR116_RS03495 (WP_013045550.1, 465 aa)
  tRNA(Cys) + L-cysteine + ATP = L-cysteinyl-tRNA(Cys) + AMP + diphosphate
- GatA, Asp-tRNAAsn/Glu-tRNAGln amidotransferase A subunit or related amidase (COG0154; EC 6.3.5.7): SAR116_RS03085 (WP_013045471.1, 460 aa), SAR116_RS03145 (WP_013045482.1, 492 aa), SAR116_RS08830 (WP_013046582.1, 435 aa), SAR116_RS10320 (WP_083775284.1, 469 aa), SAR116_RS10580 (WP_013046933.1, 454 aa)
  L-glutamyl-tRNA(Gln) + L-glutamine + ATP + H2O = L-glutaminyl-tRNA(Gln) + L-glutamate + ADP + phosphate + H(+)
- GatB, Asp-tRNAAsn/Glu-tRNAGln amidotransferase B subunit (COG0064): SAR116_RS03140 (WP_013045481.1, 484 aa)
- GatC, Asp-tRNAAsn/Glu-tRNAGln amidotransferase C subunit (COG0721): SAR116_RS03150 (WP_041860735.1, 95 aa)
- GlyS, Glycyl-tRNA synthetase beta subunit (COG0751; EC 6.1.1.14): SAR116_RS11670 (WP_013047146.1, 703 aa)
  tRNA(Gly) + glycine + ATP = glycyl-tRNA(Gly) + AMP + diphosphate
- GlyQ, Glycyl-tRNA synthetase alpha subunit (COG0752; EC 6.1.1.14): SAR116_RS11665 (WP_013047145.1, 306 aa)
  tRNA(Gly) + glycine + ATP = glycyl-tRNA(Gly) + AMP + diphosphate
- HisS, Histidyl-tRNA synthetase (COG0124; EC 6.1.1.21): SAR116_RS09905 (WP_013046800.1, 422 aa)
  tRNA(His) + L-histidine + ATP = L-histidyl-tRNA(His) + AMP + diphosphate + H(+)
- IleS, Isoleucyl-tRNA synthetase (COG0060; EC 6.1.1.5): SAR116_RS05830 (WP_013046016.1, 933 aa)
  tRNA(Ile) + L-isoleucine + ATP = L-isoleucyl-tRNA(Ile) + AMP + diphosphate
- LeuS, Leucyl-tRNA synthetase (COG0495; EC 6.1.1.4): SAR116_RS08530 (WP_013046523.1, 862 aa)
  tRNA(Leu) + L-leucine + ATP = L-leucyl-tRNA(Leu) + AMP + diphosphate
- LysS, Lysyl-tRNA synthetase (class I) (COG1384; EC 6.1.1.6): SAR116_RS09765 (WP_049757524.1, 543 aa)
  tRNA(Lys) + L-lysine + ATP = L-lysyl-tRNA(Lys) + AMP + diphosphate
- MetG, Methionyl-tRNA synthetase (COG0143; EC 6.1.1.10): SAR116_RS01820 (WP_013045231.1, 516 aa)
  tRNA(Met) + L-methionine + ATP = L-methionyl-tRNA(Met) + AMP + diphosphate
- PheS, Phenylalanyl-tRNA synthetase alpha subunit (COG0016; EC 6.1.1.20): SAR116_RS06260 (WP_013046100.1, 361 aa)
  tRNA(Phe) + L-phenylalanine + ATP = L-phenylalanyl-tRNA(Phe) + AMP + diphosphate + H(+)
- PheT, Phenylalanyl-tRNA synthetase beta subunit (COG0072; EC 6.1.1.20): SAR116_RS06255 (WP_013046099.1, 799 aa)
  tRNA(Phe) + L-phenylalanine + ATP = L-phenylalanyl-tRNA(Phe) + AMP + diphosphate + H(+)
- ProS, Prolyl-tRNA synthetase (COG0442; EC 6.1.1.15): SAR116_RS02700 (WP_013045395.1, 437 aa)
  tRNA(Pro) + L-proline + ATP = L-prolyl-tRNA(Pro) + AMP + diphosphate
- SerS, Seryl-tRNA synthetase (COG0172; EC 6.1.1.11): SAR116_RS02130 (WP_013045285.1, 428 aa)
  (1) tRNA(Ser) + L-serine + ATP = L-seryl-tRNA(Ser) + AMP + diphosphate + H(+). (2) tRNA(Sec) + L-serine + ATP = L-seryl-tRNA(Sec) + AMP + diphosphate + H(+)
- TrpS, Tryptophanyl-tRNA synthetase (COG0180; EC 6.1.1.2): SAR116_RS08250 (WP_013046466.1, 339 aa)
  tRNA(Trp) + L-tryptophan + ATP = L-tryptophyl-tRNA(Trp) + AMP + diphosphate + H(+)
- TyrS, Tyrosyl-tRNA synthetase (COG0162; EC 6.1.1.1): SAR116_RS05250 (WP_013045898.1, 414 aa)
  tRNA(Tyr) + L-tyrosine + ATP = L-tyrosyl-tRNA(Tyr) + AMP + diphosphate + H(+)
- ThrS, Threonyl-tRNA synthetase (COG0441; EC 6.1.1.3): SAR116_RS06290 (WP_013046105.1, 641 aa)
  tRNA(Thr) + L-threonine + ATP = L-threonyl-tRNA(Thr) + AMP + diphosphate + H(+)
- ValS, Valyl-tRNA synthetase (COG0525; EC 6.1.1.9): SAR116_RS02200 (WP_013045300.1, 892 aa)
  tRNA(Val) + L-valine + ATP = L-valyl-tRNA(Val) + AMP + diphosphate
Not found in this genome: AsnS (COG0017), GRS1 (COG0423), LysU (COG1190), SepRS (COG2024)
